Lipid IV(A) biosynthesis in Gilliamella bombicola

Class: Glycolipid biosynthesis. Proteins placed by automatic annotation (unreviewed entries).

Sub-pathway: lipid IV(A) from (3R)-3-hydroxytetradecanoyl-[acyl-carrier-protein] and UDP-N-acetyl-alpha-D-glucosamine
Step 1 of 6: acyl-[acyl-carrier-protein]--UDP-N-acetylglucosamine O-acyltransferase (EC 2.3.1.129). Genes: lpxA (GA0061081_104120, A0A1C4BEG9)
  a (3R)-hydroxyacyl-[ACP] + UDP-N-acetyl-alpha-D-glucosamine = a UDP-3-O-[(3R)-3-hydroxyacyl]-N-acetyl-alpha-D-glucosamine + holo-[ACP] [RHEA:67812]
Step 2 of 6: UDP-3-O-acyl-N-acetylglucosamine deacetylase (EC 3.5.1.108). Genes: lpxC (GA0061081_101340, A0A1C3ZCG0)
  a UDP-3-O-[(3R)-3-hydroxyacyl]-N-acetyl-alpha-D-glucosamine + H2O = a UDP-3-O-[(3R)-3-hydroxyacyl]-alpha-D-glucosamine + acetate [RHEA:67816]
Step 4 of 6: UDP-2,3-diacylglucosamine diphosphatase (EC 3.6.1.54). Genes: lpxH (GA0061081_10389, A0A1C4AQK9)
  UDP-2-N,3-O-bis[(3R)-3-hydroxytetradecanoyl]-alpha-D-glucosamine + H2O = 2-N,3-O-bis[(3R)-3-hydroxytetradecanoyl]-alpha-D-glucosaminyl 1-phosphate + UMP + 2 H(+) [RHEA:25213]
Step 6 of 6: tetraacyldisaccharide 4'-kinase (EC 2.7.1.130). Genes: lpxK (GA0061081_11141, A0A1C4CW25)
  a lipid A disaccharide + ATP = a lipid IVA + ADP + H(+) [RHEA:67840]
